A KEGG organism pathway
Organism: Staphylococcus succinus (Prokaryotes > Bacteria > Bacilli > Staphylococcus)
Derived from the reference map by orthology, which does not show that the pathway is active here.
Only part of this genome's gene assignments is listed here.

Genes
* ligA (ACSSAF_04575): DNA ligase (NAD+) [K01972; EC 6.5.1.2]
* polA (ACSSAF_05700): DNA polymerase I [K02335; EC 2.7.7.7]
* mutY (ACSSAF_04750): A/G-specific adenine glycosylase [K03575; EC 3.2.2.31]
* recJ (ACSSAF_05985): single-stranded-DNA-specific exonuclease [K07462; EC 3.1.-.-]
* mutM (ACSSAF_05705): formamidopyrimidine-DNA glycosylase [K10563; EC 3.2.2.23, 4.2.99.18]
* nth (ACSSAF_07185): endonuclease III [K10773; EC 3.2.2.-, 4.2.99.18]

Name of this pathway: Base excision repair - Staphylococcus succinus
KEGG pathway ssuc03410
Class: Genetic Information Processing > Replication and repair
